Chorismate biosynthesis in Endozoicomonas elysicola

Class: Metabolic intermediate biosynthesis. Proteins placed by automatic annotation (unreviewed entries).

Sub-pathway: chorismate from D-erythrose 4-phosphate and phosphoenolpyruvate
Step 1 of 7: 3-deoxy-7-phosphoheptulonate synthase (EC 2.5.1.54). Genes: GV64_14045 (A0A081KC35)
  D-erythrose 4-phosphate + phosphoenolpyruvate + H2O = 7-phospho-2-dehydro-3-deoxy-D-arabino-heptonate + phosphate [RHEA:14717]
Step 2 of 7: 3-dehydroquinate synthase (EC 4.2.3.4). Genes: aroB (GV64_08250, A0A081K9A7)
  7-phospho-2-dehydro-3-deoxy-D-arabino-heptonate = 3-dehydroquinate + phosphate [RHEA:21968]
Step 3 of 7: 3-dehydroquinate dehydratase (EC 4.2.1.10). Genes: aroQ (GV64_08605, A0A081K9H3)
  3-dehydroquinate = 3-dehydroshikimate + H2O [RHEA:21096]
Step 4 of 7: shikimate dehydrogenase (NADP(+)) (EC 1.1.1.25). Genes: aroE (GV64_01740, A0A081K654)
  shikimate + NADP(+) = 3-dehydroshikimate + NADPH + H(+) [RHEA:17737]
Step 5 of 7: shikimate kinase (EC 2.7.1.71). Genes: aroK (GV64_08245, A0A081K9A6)
  shikimate + ATP = 3-phosphoshikimate + ADP + H(+) [RHEA:13121]
Step 6 of 7: 3-phosphoshikimate 1-carboxyvinyltransferase (EC 2.5.1.19). Genes: aroA (GV64_13505, A0A081KBU3)
  3-phosphoshikimate + phosphoenolpyruvate = 5-O-(1-carboxyvinyl)-3-phosphoshikimate + phosphate [RHEA:21256]
Step 7 of 7: chorismate synthase (EC 4.2.3.5). Genes: aroC (GV64_15740, A0A081KCV8)
  5-O-(1-carboxyvinyl)-3-phosphoshikimate = chorismate + phosphate [RHEA:21020]
